IMP biosynthesis via de novo pathway in Liberibacter crescens BT-1

Class: Purine metabolism. Proteins placed by automatic annotation (unreviewed entries).

Sub-pathway: IMP from 5-formamido-1-(5-phospho-D-ribosyl)imidazole-4-carboxamide
Step 1 of 1: IMP cyclohydrolase (EC 3.5.4.10); phosphoribosylaminoimidazolecarboxamide formyltransferase (EC 2.1.2.3). Genes: purH (B488_12320, L0EUJ0)
  IMP + H2O = 5-formamido-1-(5-phospho-D-ribosyl)imidazole-4-carboxamide [RHEA:18445]
  (6R)-10-formyltetrahydrofolate + 5-amino-1-(5-phospho-beta-D-ribosyl)imidazole-4-carboxamide = 5-formamido-1-(5-phospho-D-ribosyl)imidazole-4-carboxamide + (6S)-5,6,7,8-tetrahydrofolate [RHEA:22192]

Sub-pathway: N(1)-(5-phospho-D-ribosyl)glycinamide from 5-phospho-alpha-D-ribose 1-diphosphate
Step 1 of 2: amidophosphoribosyltransferase (EC 2.4.2.14). Genes: purF (B488_03130, L0EV82)
  5-phospho-beta-D-ribosylamine + L-glutamate + diphosphate = 5-phospho-alpha-D-ribose 1-diphosphate + L-glutamine + H2O [RHEA:14905]
Step 2 of 2: phosphoribosylamine--glycine ligase (EC 6.3.4.13). Genes: purD (B488_08180, L0EVC8)
  5-phospho-beta-D-ribosylamine + glycine + ATP = N(1)-(5-phospho-beta-D-ribosyl)glycinamide + ADP + phosphate + H(+) [RHEA:17453]

Sub-pathway: N(2)-formyl-N(1)-(5-phospho-D-ribosyl)glycinamide from N(1)-(5-phospho-D-ribosyl)glycinamide (10-formyl THF route)
Step 1 of 1: phosphoribosylglycinamide formyltransferase 1 (EC 2.1.2.2). Genes: purN (B488_10740, L0EXH2)
  N(1)-(5-phospho-beta-D-ribosyl)glycinamide + (6R)-10-formyltetrahydrofolate = N(2)-formyl-N(1)-(5-phospho-beta-D-ribosyl)glycinamide + (6S)-5,6,7,8-tetrahydrofolate + H(+) [RHEA:15053]

Sub-pathway: 5-amino-1-(5-phospho-D-ribosyl)imidazole from N(2)-formyl-N(1)-(5-phospho-D-ribosyl)glycinamide
Step 1 of 2: phosphoribosylformylglycinamidine synthase (EC 6.3.5.3). Genes: purL (B488_05310, L0EV63), purS (B488_05340, L0EVY5)
  N(2)-formyl-N(1)-(5-phospho-beta-D-ribosyl)glycinamide + L-glutamine + ATP + H2O = 2-formamido-N(1)-(5-O-phospho-beta-D-ribosyl)acetamidine + L-glutamate + ADP + phosphate + H(+) [RHEA:17129]
Step 1 of 2: phosphoribosylformylglycinamidine synthase (EC 6.3.5.3); glutaminase (EC 3.5.1.2). Genes: purQ (B488_05330, L0EUM0)
  N(2)-formyl-N(1)-(5-phospho-beta-D-ribosyl)glycinamide + L-glutamine + ATP + H2O = 2-formamido-N(1)-(5-O-phospho-beta-D-ribosyl)acetamidine + L-glutamate + ADP + phosphate + H(+) [RHEA:17129]
  L-glutamine + H2O = L-glutamate + NH4(+) [RHEA:15889]
Step 2 of 2: phosphoribosylformylglycinamidine cyclo-ligase (EC 6.3.3.1). Genes: purM (B488_10730, L0EW53)
  2-formamido-N(1)-(5-O-phospho-beta-D-ribosyl)acetamidine + ATP = 5-amino-1-(5-phospho-beta-D-ribosyl)imidazole + ADP + phosphate + H(+) [RHEA:23032]

Sub-pathway: 5-amino-1-(5-phospho-D-ribosyl)imidazole-4-carboxylate from 5-amino-1-(5-phospho-D-ribosyl)imidazole (N5-CAIR route)
Step 1 of 2: 5-(carboxyamino)imidazole ribonucleotide synthase (EC 6.3.4.18). Genes: purK (B488_08640, L0EWU7)
  5-amino-1-(5-phospho-beta-D-ribosyl)imidazole + hydrogencarbonate + ATP = 5-carboxyamino-1-(5-phospho-D-ribosyl)imidazole + ADP + phosphate + 2 H(+) [RHEA:19317]
Step 2 of 2: 5-(carboxyamino)imidazole ribonucleotide mutase (EC 5.4.99.18). Genes: purE (B488_08630, L0EVG9)
  5-carboxyamino-1-(5-phospho-D-ribosyl)imidazole + H(+) = 5-amino-1-(5-phospho-D-ribosyl)imidazole-4-carboxylate [RHEA:13193]

Sub-pathway: 5-amino-1-(5-phospho-D-ribosyl)imidazole-4-carboxamide from 5-amino-1-(5-phospho-D-ribosyl)imidazole-4-carboxylate
Step 1 of 2: phosphoribosylaminoimidazolesuccinocarboxamide synthase (EC 6.3.2.6). Genes: purC (B488_05350, L0EUA9), purC (B488_09850, L0EVJ5)
  5-amino-1-(5-phospho-D-ribosyl)imidazole-4-carboxylate + L-aspartate + ATP = (2S)-2-[5-amino-1-(5-phospho-beta-D-ribosyl)imidazole-4-carboxamido]succinate + ADP + phosphate + 2 H(+) [RHEA:22628]
Step 2 of 2: adenylosuccinate lyase (EC 4.3.2.2). Genes: B488_05360 (L0EV68)
  (2S)-2-[5-amino-1-(5-phospho-beta-D-ribosyl)imidazole-4-carboxamido]succinate = 5-amino-1-(5-phospho-beta-D-ribosyl)imidazole-4-carboxamide + fumarate [RHEA:23920]
  N(6)-(1,2-dicarboxyethyl)-AMP = fumarate + AMP [RHEA:16853]

Sub-pathway: formate from 10-formyl-5,6,7,8-tetrahydrofolate
Step 1 of 1: formyltetrahydrofolate deformylase (EC 3.5.1.10). Genes: purU (B488_10070, L0ETZ8)
  (6R)-10-formyltetrahydrofolate + H2O = (6S)-5,6,7,8-tetrahydrofolate + formate + H(+) [RHEA:19833]
